EMBL GEMs Magnetospirillum marisnigri SP 1: Inorganic Ion Transport and Metabolism
Organism: Magnetospirillum marisnigri SP 1
35 reactions and 37 genes.
The model file names no subsystems; reactions are grouped by the subsystem or pathway that their identifiers have in BiGG, VMH, KEGG or MetaCyc, so a group may be only a fragment of its pathway.

1. Arsenate reductase (ASR), EC 1.20.4.1
   Arsenate + 2 Reduced glutathione → Arsenite + Oxidized glutathione + H2O  (cytosol)
   Genes: WP_068489550.1

2. Chloride transport out via proton antiport (2:1) (periplasm) (CLt3_2pp)
   H+ [cytosol] + 2 Chloride [periplasm] → 2 Chloride [cytosol] + H+ [periplasm]

3. Copper transport in via permease (no H+) (CU2tpp)
   Cu2+ [periplasm] → Cu2+ [cytosol]

4. FMNH2-dependent monooxygenase (methanesulfonate) (FDMO2), EC 1.14.14.5
   Reduced FMN + Methanesulfonate + O2 → Formaldehyde + FMN + H+ + H2O + Sulfite  (cytosol)

5. FMNH2-dependent monooxygenase (sulfoacetate) (FDMO6)
   Reduced FMN + O2 + Sulfoacetate → FMN + Glyoxylate + H+ + H2O + Sulfite  (cytosol)

6. Iron (III) transport via ABC system (periplasm to cytoplasm) (FE3abcpp), EC 3.6.3.30
   ATP [cytosol] + H2O [cytosol] + Fe3+ [periplasm] → ADP [cytosol] + Fe3+ [cytosol] + H+ [cytosol] + Phosphate [cytosol]
   Genes: WP_068492460.1 and WP_068492466.1 and WP_068492473.1

7. Fe-enterobactin transport via ABC system (periplasm) (FEENTERabcpp), EC 3.6.3.34
   ATP [cytosol] + H2O [cytosol] + Fe-enterobactin [periplasm] → ADP [cytosol] + Fe-enterobactin [cytosol] + H+ [cytosol] + Phosphate [cytosol]

8. Fe-enterobactin reduction (Fe(III)-unloading) (FEENTERR1)
   FADH2 + 2 Fe-enterobactin → 2 Enterochelin + FAD + 2 Fe2+ + 2 H+  (cytosol)

9. Iron (Fe+2) transport out via proton antiport (periplasm) (FE2t3pp)
   Fe2+ [cytosol] + H+ [periplasm] → H+ [cytosol] + Fe2+ [periplasm]
   Genes: WP_068495095.1

10. Iron (II) transport via ABC system (periplasm) (FE2abcpp)
   ATP [cytosol] + H2O [cytosol] + Fe2+ [periplasm] → ADP [cytosol] + Fe2+ [cytosol] + H+ [cytosol] + Phosphate [cytosol]
   Genes: WP_068489511.1 or WP_068495085.1

11. Enterochelin transport (secretion periplasm) (FEENTERtex)
   Enterochelin [periplasm] + H+ [periplasm] → H+ [cytosol] + Enterochelin [extracellular space]
   Genes: WP_068495865.1

12. Magnesium (+2) transport in via diffusion (MG2tpp)
   Magnesium [periplasm] → Magnesium [cytosol]
   Genes: WP_068495998.1

13. Magnesium (Mg+2) ABC transporter (ubtake, periplasm) (MG2uabcpp), EC 3.6.3.2
   ATP [cytosol] + H2O [cytosol] + Magnesium [periplasm] → ADP [cytosol] + H+ [cytosol] + Magnesium [cytosol] + Phosphate [cytosol]
   Genes: WP_068491956.1 or WP_068492868.1

14. Molybdate transport via ABC system (periplasm) (MOBDabcpp), EC 3.6.3.29
   ATP [cytosol] + H2O [cytosol] + Molybdate [periplasm] → ADP [cytosol] + H+ [cytosol] + Molybdate [cytosol] + Phosphate [cytosol]
   Genes: (WP_068491228.1 and WP_068496016.1 and WP_082915131.1) or (WP_068494192.1 and WP_068494194.1 and WP_068495413.1) or (WP_068490827.1 and WP_068490831.1 and WP_068490833.1 and WP_082914730.1) or (WP_068490827.1 and WP_068491228.1 and WP_068496016.1 and WP_082915131.1) or (WP_068491228.1 and WP_068496016.1 and WP_068496017.1 and WP_082915131.1)

15. Sodium proton antiporter (H:NA is 2) (periplasm) (NAt3_2pp)
   Sodium [cytosol] + 2 H+ [periplasm] → 2 H+ [cytosol] + Sodium [periplasm]
   Genes: WP_068492292.1

16. Ammonia reversible transport (periplasm) (NH4tpp)
   Ammonium [periplasm] ⇌ Ammonium [cytosol]
   Genes: WP_068492733.1 (can also be spontaneous)

17. Phosphate reversible transport via symport (periplasm) (PIt2rpp)
   H+ [periplasm] + Phosphate [periplasm] ⇌ H+ [cytosol] + Phosphate [cytosol]
   Genes: WP_068489531.1

18. Salmochelin S4 Fe III transport via ABC system periplasm (SALCHS4FEabcpp)
   ATP [cytosol] + H2O [cytosol] + Salmochelin-S4-Fe-III [periplasm] → ADP [cytosol] + H+ [cytosol] + Phosphate [cytosol] + Salmochelin-S4-Fe-III [cytosol]

19. Salmochelin S4 Fe III reduction Fe III unloading (SALCHS4FER2)
   Reduced FMN + 2 Salmochelin-S4-Fe-III → 2 Fe2+ + FMN + 2 H+ + 2 Salmochelin-S4  (cytosol)

20. Salmochelin S4 transport secretion periplasm (SALCHS4tex)
   H+ [periplasm] + Salmochelin-S4 [periplasm] → H+ [cytosol] + Salmochelin-S4 [extracellular space]

21. Sulfate transport via ABC system (periplasm) (SULabcpp), EC 3.6.3.25
   ATP [cytosol] + H2O [cytosol] + Sulfate [periplasm] → ADP [cytosol] + H+ [cytosol] + Phosphate [cytosol] + Sulfate [cytosol]
   Genes: (WP_068491228.1 and WP_068496016.1 and WP_082915131.1) or (WP_068494192.1 and WP_068494194.1 and WP_068495413.1) or (WP_068490827.1 and WP_068490831.1 and WP_068490833.1 and WP_082914730.1) or (WP_068490827.1 and WP_068491228.1 and WP_068496016.1 and WP_082915131.1) or (WP_068491228.1 and WP_068496016.1 and WP_068496017.1 and WP_082915131.1)

22. Thiosulfate transport via ABC system (periplasm) (TSULabcpp), EC 3.6.3.25
   ATP [cytosol] + H2O [cytosol] + Thiosulfate [periplasm] → ADP [cytosol] + H+ [cytosol] + Phosphate [cytosol] + Thiosulfate [cytosol]
   Genes: (WP_068491228.1 and WP_068496016.1 and WP_082915131.1) or (WP_068490827.1 and WP_068490831.1 and WP_068490833.1 and WP_082914730.1) or (WP_068490827.1 and WP_068491228.1 and WP_068496016.1 and WP_082915131.1) or (WP_068491228.1 and WP_068496016.1 and WP_068496017.1 and WP_082915131.1)

23. Cadmium (Cd+2) transport out via proton antiport (periplasm) (CD2t3pp)
   Cadmium [cytosol] + H+ [periplasm] → H+ [cytosol] + Cadmium [periplasm]
   Genes: WP_009869366.1 or WP_068489512.1 or WP_068495095.1

24. Cadmium (+2) transport in via permease (no H+) (CD2tpp)
   Cadmium [periplasm] → Cadmium [cytosol]

25. Cobalt (Co+2) transport out via proton antiport (periplasm) (COBALT2t3pp)
   Co2+ [cytosol] + H+ [periplasm] → H+ [cytosol] + Co2+ [periplasm]
   Genes: WP_009869366.1 or WP_068489512.1 or WP_068495095.1

26. Cobalt transport in via permease (no H+) (COBALT2tpp)
   Co2+ [periplasm] → Co2+ [cytosol]
   Genes: WP_068495998.1

27. Potassium ABC transporter (periplasm) (Kabcpp), EC 3.6.3.12
   ATP [cytosol] + H2O [cytosol] + Potassium [periplasm] → ADP [cytosol] + H+ [cytosol] + Potassium [cytosol] + Phosphate [cytosol]
   Genes: WP_068491591.1 and WP_068491593.1 and WP_068491654.1

28. Potassium transport out via proton antiport (periplasm) (Kt3pp)
   Potassium [cytosol] + H+ [periplasm] → H+ [cytosol] + Potassium [periplasm]
   Genes: WP_068494334.1

29. Potassium transport in via proton symport (periplasm) (Kt2pp)
   H+ [periplasm] + Potassium [periplasm] → H+ [cytosol] + Potassium [cytosol]
   Genes: WP_068490929.1 or WP_068495716.1 or (WP_068494500.1 and WP_068495716.1)

30. Manganese (Mn+2) transport out via proton antiport (periplasm) (MN2t3pp)
   Mn2+ [cytosol] + H+ [periplasm] → H+ [cytosol] + Mn2+ [periplasm]
   Genes: WP_009869366.1 or WP_068489512.1 or WP_068495095.1

31. Manganese transport in via permease (no H+) (MN2tpp)
   Mn2+ [periplasm] → Mn2+ [cytosol]

32. Nickle (Ni+2) transport out via proton antiport (periplasm) (NI2t3pp)
   Nickel [cytosol] + H+ [periplasm] → H+ [cytosol] + Nickel [periplasm]
   Genes: WP_009869366.1 or WP_068489512.1 or WP_068495095.1

33. Nickel (+2) transport in via permease (no H+) (NI2tpp)
   Nickel [periplasm] → Nickel [cytosol]
   Genes: WP_068495998.1

34. Zinc (Zn+2) transport out via proton antiport (periplasm) (ZN2t3pp)
   Zinc [cytosol] + H+ [periplasm] → H+ [cytosol] + Zinc [periplasm]
   Genes: WP_009869366.1 or WP_068489512.1 or WP_068495095.1

35. Zinc (Zn+2) transport via ABC system (periplasm) (ZNabcpp), EC 3.6.3.5
   ATP [cytosol] + H2O [cytosol] + Zinc [periplasm] → ADP [cytosol] + H+ [cytosol] + Phosphate [cytosol] + Zinc [cytosol]
   Genes: WP_068495580.1 and WP_068495582.1 and WP_068495683.1

Genes: WP_068489550.1, WP_009869366.1, WP_068489512.1, WP_068495095.1, WP_068495998.1, WP_068489511.1, WP_068495085.1, WP_068492460.1, WP_068492466.1, WP_068492473.1, WP_068495865.1, WP_068491591.1, WP_068491593.1, WP_068491654.1, WP_068490929.1, WP_068495716.1, WP_068494500.1, WP_068494334.1, WP_068491956.1, WP_068492868.1, WP_068491228.1, WP_068496016.1, WP_082915131.1, WP_068494192.1, WP_068494194.1, WP_068495413.1, WP_068490827.1, WP_068490831.1, WP_068490833.1, WP_082914730.1, WP_068496017.1, WP_068492292.1, WP_068492733.1, WP_068489531.1, WP_068495580.1, WP_068495582.1, WP_068495683.1